One subsystem of AGORA2 Selenomonas flueggei ATCC 43531, a genome-scale metabolic model of Selenomonas flueggei ATCC 43531, version 2.01: 13 reactions.

1. Chorismate pyruvate lyase, EC 4.1.3.40
   chorismate -> 4-hydroxybenzoate + Pyruvate  (cytosol)

2. Hydroxybenzoate octaprenyltransferase, EC 2.5.1.39
   4-hydroxybenzoate + all-trans-Octaprenyl diphosphate -> 3-Octaprenyl-4-hydroxybenzoate + Diphosphate  (cytosol)

3. Octaprenyl-hydroxybenzoate decarboxylase, EC 4.1.1.-
   3-Octaprenyl-4-hydroxybenzoate + H+ -> 2-Octaprenylphenol + CO2  (cytosol)

4. 2-Octaprenylphenol hydroxylase (anaerobic)
   2-Octaprenylphenol + 2 ATP + 3 H2O + NAD+ -> 2-Octaprenyl-6-hydroxyphenol + 2 ADP + 3 H+ + NADH + 2 phosphate  (cytosol)

5. 2-octaprenyl-6-hydroxyphenol methylase, EC 2.1.1.222, 2.1.1.64
   2-Octaprenyl-6-hydroxyphenol + S-Adenosyl-L-methionine -> 2-Octaprenyl-6-methoxyphenol + S-Adenosyl-L-homocysteine + H+  (cytosol)

6. 2-octaprenyl-6-methoxyphenol hydroxylase (anaerobic), EC 1.14.13.-
   2-Octaprenyl-6-methoxyphenol + 2 ATP + 3 H2O + NAD+ -> 2-Octaprenyl-6-methoxy-1,4-benzoquinol + 2 ADP + 3 H+ + NADH + 2 phosphate  (cytosol)

7. 2-Octaprenyl-6-methoxy-benzoquinol methylase, EC 2.1.1.201
   2-Octaprenyl-6-methoxy-1,4-benzoquinol + S-Adenosyl-L-methionine -> 2-Octaprenyl-3-methyl-6-methoxy- 1,4-benzoquinol + S-Adenosyl-L-homocysteine + H+  (cytosol)

8. 2-Octaprenyl-3-methyl-6-methoxy-1,4-benzoquinol hydroxylase (anaerobic), EC 1.14.13.-
   2-Octaprenyl-3-methyl-6-methoxy- 1,4-benzoquinol + 2 ATP + 3 H2O + NAD+ -> 2-Octaprenyl-3-methyl-5-hydroxy-6-methoxy-1,4-benzoquinol + 2 ADP + 3 H+ + NADH + 2 phosphate  (cytosol)

9. 3-Dimethylubiquinonol 3-methyltransferase, EC 2.1.1.64
   2-Octaprenyl-3-methyl-5-hydroxy-6-methoxy-1,4-benzoquinol + S-Adenosyl-L-methionine -> S-Adenosyl-L-homocysteine + H+ + Ubiquinol-8  (cytosol)

10. S-adenosylmethione:2-demthylmenaquinone methyltransferase (menaquinone 7), reversed, EC 2.1.1.163
   S-Adenosyl-L-homocysteine + H+ + Menaquinone 7 -> 2-Demethylmenaquinone 7 + S-Adenosyl-L-methionine  (cytosol)

11. 1,4-dihydroxy-2-naphthoate polyprenyltransferase, EC 2.5.1.74
   2-Demethylmenaquinone 7 + CO2 + NADH + Diphosphate -> 1,4-Dihydroxy-2-naphthoate + all-trans-Heptaprenyl diphosphate + NAD+  (cytosol)

12. 1,4-dihydroxy-2-naphthoate octaprenyltransferase, EC 2.5.1.74
   1,4-Dihydroxy-2-naphthoate + H+ + all-trans-Octaprenyl diphosphate -> 2-Demethylmenaquinol 8 + CO2 + Diphosphate  (cytosol)

13. S-adenosylmethione:2-demthylmenaquinole methyltransferase (menaquinone 8), EC 2.1.1.163
   2-Demethylmenaquinol 8 + S-Adenosyl-L-methionine -> S-Adenosyl-L-homocysteine + H+ + Menaquinol 8  (cytosol)

Subsystem: Ubiquinone and other terpenoid-quinone biosynthesis